Glycolysis / Gluconeogenesis in unclassified Flavonifractor (metagenomic species pangenome msp_0634)
Subsystem of Gut microbiome atlas model msp_0634, a genome-scale metabolic model of unclassified Flavonifractor (metagenomic species pangenome msp_0634). It holds 17 reactions.
The model file names no subsystems; reactions are grouped by the subsystem or pathway that their identifiers have in BiGG, VMH, KEGG or MetaCyc, so a group may be only a fragment of its pathway.

reaction | equation | compartment | EC | gene rule | PMID
ATP:oxaloacetate carboxy-lyase (transphosphorylating) | ATP + Oxaloacetate + H+ → ADP + CO2 + Phosphoenolpyruvate | cytosol | 4.1.1.49 | - | -
ATP:pyruvate O2-phosphotransferase | ADP + Phosphoenolpyruvate → ATP + Pyruvate | cytosol | 2.7.1.40 | - | -
pyruvate:thiamin diphosphate acetaldehydetransferase | Pyruvate + TPP + H+ → CO2 + 2-Hydroxyethyl-ThPP | cytosol | 1.2.4.1, 2.2.1.6, 4.1.1.1 | - | -
(S)-Lactate:NAD+ oxidoreductase | NADH + Pyruvate + H+ → NAD + L-Lactate | cytosol | 1.1.1.27 | - | -
pyruvate:ferredoxin 2-oxidoreductase (CoA-acetylating) | CoA + Pyruvate + 2 Oxidizedferredoxin → CO2 + Acetyl-CoA + 2 H+ + 2 Reducedferredoxin | cytosol | 1.2.7.1 | - | -
2-Phospho-D-glycerate hydro-lyase | 2-Phospho-D-glycerate ⇌ H2O + Phosphoenolpyruvate | cytosol | 4.2.1.11 | - | -
GTP:oxaloacetate carboxy-lyase (transphosphorylating) | Oxaloacetate + GTP + H+ → CO2 + GDP + Phosphoenolpyruvate | cytosol | 4.1.1.32 | - | -
ITP:oxaloacetate carboxy-lyase (transphosphorylating) | Oxaloacetate + H+ + ITP → CO2 + Phosphoenolpyruvate + IDP | cytosol | 4.1.1.32 | - | -
alpha-D-Glucose 1-phosphate 1,6-phosphomutase | Glucose-1-phosphate ⇌ D-glucose-6-phosphate | cytosol | 5.4.2.2, 5.4.2.5 | - | -
alpha-D-Glucose 6-phosphate ketol-isomerase | D-glucose-6-phosphate ⇌ beta-D-Glucose 6-phosphate | cytosol | 5.1.3.15, 5.3.1.9 | - | -
beta-D-Glucose 6-phosphate ketol-isomerase | beta-D-Glucose 6-phosphate ⇌ D-fructose-6-phosphate | cytosol | 5.3.1.9 | - | -
D-Glyceraldehyde-3-phosphate ketol-isomerase | Glyceraldehyde3-phosphate ⇌ Glycerone-phosphate | cytosol | 5.3.1.1 | - | -
D-Glyceraldehyde-3-phosphate:NAD+ oxidoreductase(phosphorylating) | NAD + Phosphate + Glyceraldehyde3-phosphate ⇌ NADH + 1,3-Bisphospho-D-glycerate | cytosol | 1.2.1.12, 1.2.1.13, 1.2.1.59 | - | -
ATP:3-phospho-D-glycerate 1-phosphotransferase | ADP + 1,3-Bisphospho-D-glycerate → ATP + H+ + 3-Phosphoglycerate | cytosol | 2.7.2.3 | - | -
2-Phospho-D-glycerate 2,3-phosphomutase | 2-Phospho-D-glycerate ⇌ 3-Phosphoglycerate | cytosol | 5.4.2.1, 5.4.2.4 | - | -
alpha-D-Glucose 1-epimerase | D-Glucose ⇌ beta-D-Glucose | cytosol | 5.1.3.3 | - | -
ATP:D-glucose 6-phosphotransferase | ATP + beta-D-Glucose → ADP + beta-D-Glucose 6-phosphate | cytosol | 2.7.1.1, 2.7.1.2 | - | -